Ascorbate and aldarate metabolism - Proteus mirabilis BB2000
KEGG pathway pmib00053
Organism: Proteus mirabilis BB2000 (Prokaryotes > Bacteria > Enterobacteria > Proteus)
Genes are placed on KEGG's reference pathway by orthology. The organism may not use every step.
Class: Metabolism > Carbohydrate metabolism

UDP-GlcA/GalA biosynthesis, UDP-Glc => UDP-GlcA => UDP-GalA (module M00999, complete in this genome)
1. UDP-glucose => UDP-glucuronate. UDP-glucose + H2O + 2 NAD+ <=> UDP-glucuronate + 2 NADH + 2 H+ (R00286, EC 1.1.1.22). Catalysed by UDPglucose 6-dehydrogenase: ugd (BB2000_3201).
2. UDP-glucuronate <=> UDP-D-galacturonate (R01385, EC 5.1.3.6). Catalysed by UDP-glucuronate 4-epimerase: wbnF (BB2000_1521).

Further reactions
* Ascorbate => L-Ascorbate 6-phosphate. Protein N(pi)-phospho-L-histidine + Ascorbate <=> Protein histidine + L-Ascorbate 6-phosphate (R07671, EC 2.7.1.194). Catalysed by ascorbate PTS system EIIA or EIIAB component: BB2000_1884; ascorbate PTS system EIIB component: BB2000_1883; ascorbate PTS system EIIC component: ulaA (BB2000_1882).
* D-Glucuronolactone <=> D-Glucarate. D-Glucuronolactone + NAD+ + 2 H2O <=> D-Glucarate + NADH + H+ (R02957, EC 1.2.1.3). Catalysed by aldehyde dehydrogenase (NAD+): aldB (BB2000_2185).
* 2,5-Dioxopentanoate <=> 2-Oxoglutarate. 2,5-Dioxopentanoate + NADP+ + H2O <=> 2-Oxoglutarate + NADPH + H+ (R00264, EC 1.2.1.3). Catalysed by aldehyde dehydrogenase (NAD+): aldB.

Modules complete in this genome
* UDP-GlcA/GalA biosynthesis, UDP-Glc => UDP-GlcA => UDP-GalA (M00999)
